Methane metabolism - Geotalea uraniireducens
KEGG pathway gur00680
Organism: Geotalea uraniireducens (Prokaryotes > Bacteria > Thermodesulfobacteriota > Geotalea)
Projected from a reference pathway through KEGG orthologs, so not all of it need apply to this organism.
Class: Metabolism > Energy metabolism

[Formaldehyde assimilation, xylulose monophosphate pathway (module M00344, partly present)]
(1) Formaldehyde => Glycerone. Reaction R01440. No gene is listed for this step.
(2) Glycerone => Glycerone phosphate. Reaction R01011. No gene is listed for this step.
(3) Glycerone phosphate <=> D-Fructose 1,6-bisphosphate. D-Fructose 1,6-bisphosphate <=> Glycerone phosphate + D-Glyceraldehyde 3-phosphate (R01068, EC 4.1.2.13). Catalysed by fructose-bisphosphate aldolase, class II: Gura_3299.
(4) D-Fructose 1,6-bisphosphate => D-Fructose 6-phosphate. D-Fructose 1,6-bisphosphate + H2O <=> D-Fructose 6-phosphate + Orthophosphate (R00762, EC 3.1.3.11). Catalysed by fructose-1,6-bisphosphatase I: Gura_2378.

[Further reactions]
Glycine => L-Serine. 5,10-Methylenetetrahydrofolate + Glycine + H2O <=> Tetrahydrofolate + L-Serine (R00945, EC 2.1.2.1). Catalysed by glycine hydroxymethyltransferase: Gura_1881.
Hydroxypyruvate => D-Glycerate. D-Glycerate + NAD+ <=> Hydroxypyruvate + NADH + H+ (R01388, EC 1.1.1.29). Catalysed by glycerate dehydrogenase: Gura_2789.
2-Phospho-D-glycerate <=> Phosphoenolpyruvate. 2-Phospho-D-glycerate <=> Phosphoenolpyruvate + H2O (R00658, EC 4.2.1.11). Catalysed by enolase 1/2/3: Gura_1780.
Oxaloacetate => (S)-Malate. (S)-Malate + NAD+ <=> Oxaloacetate + NADH + H+ (R00342, EC 1.1.1.37). Catalysed by malate dehydrogenase: Gura_2193.
Coenzyme M 7-mercaptoheptanoylthreonine-phosphate heterodisulfide => Coenzyme B + Coenzyme M. Coenzyme B + Coenzyme M + 2 Oxidized ferredoxin <=> Coenzyme M 7-mercaptoheptanoylthreonine-phosphate heterodisulfide + 2 Reduced ferredoxin + 2 H+ (R11931, EC 1.8.7.3). Catalysed by heterodisulfide reductase subunit A2: Gura_0149, Gura_3583; heterodisulfide reductase subunit B2: Gura_3582, Gura_0150; heterodisulfide reductase subunit C2: Gura_3581, Gura_0151.
Coenzyme M 7-mercaptoheptanoylthreonine-phosphate heterodisulfide => Coenzyme B + Coenzyme M. Coenzyme B + Coenzyme M + 2 Coenzyme F420 + 2 Reduced ferredoxin + 2 H+ <=> Coenzyme M 7-mercaptoheptanoylthreonine-phosphate heterodisulfide + 2 Reduced coenzyme F420 + 2 Oxidized ferredoxin (R11928, EC 1.8.98.4). Catalysed by heterodisulfide reductase subunit A2: Gura_0149, Gura_3583; heterodisulfide reductase subunit B2: Gura_3582, Gura_0150; heterodisulfide reductase subunit C2: Gura_3581, Gura_0151.
Coenzyme M 7-mercaptoheptanoylthreonine-phosphate heterodisulfide => Coenzyme B + Coenzyme M. Coenzyme B + Coenzyme M + 2 Reduced ferredoxin + 2 H+ <=> Coenzyme M 7-mercaptoheptanoylthreonine-phosphate heterodisulfide + 2 Oxidized ferredoxin + 2 Hydrogen (R11943, EC 1.8.98.5). Catalysed by heterodisulfide reductase subunit A2: Gura_0149, Gura_3583; heterodisulfide reductase subunit B2: Gura_3582, Gura_0150; heterodisulfide reductase subunit C2: Gura_3581, Gura_0151; F420-non-reducing hydrogenase iron-sulfur subunit: Gura_0148, Gura_3584.
Coenzyme M 7-mercaptoheptanoylthreonine-phosphate heterodisulfide => Coenzyme B + Coenzyme M. Coenzyme B + Coenzyme M + 2 Reduced ferredoxin + 2 CO2 + 2 H+ <=> Coenzyme M 7-mercaptoheptanoylthreonine-phosphate heterodisulfide + 2 Oxidized ferredoxin + 2 Formate (R11944, EC 1.8.98.6). Catalysed by formate dehydrogenase (coenzyme F420) beta subunit: Gura_0147; heterodisulfide reductase subunit A2: Gura_0149, Gura_3583; heterodisulfide reductase subunit B2: Gura_3582, Gura_0150; heterodisulfide reductase subunit C2: Gura_3581, Gura_0151; F420-non-reducing hydrogenase iron-sulfur subunit: Gura_0148, Gura_3584.
Acetate <=> Acetyl phosphate. ATP + Acetate <=> ADP + Acetyl phosphate (R00315, EC 2.7.2.1). Catalysed by acetate kinase: Gura_3396, Gura_2656, Gura_0394.
Acetyl phosphate <=> Acetyl-CoA. Acetyl-CoA + Orthophosphate <=> CoA + Acetyl phosphate (R00230, EC 2.3.1.8). Catalysed by phosphate acetyltransferase: Gura_3395; phosphate acetyltransferase: Gura_4028.
Acetate <=> Acetyl-CoA. ATP + Acetate + CoA <=> AMP + Diphosphate + Acetyl-CoA (R00235, EC 6.2.1.1). Catalysed by acetyl-CoA synthetase: Gura_1608.
(2R)-3-Sulfolactate => 3-Sulfopyruvate. (2R)-3-Sulfolactate + NAD+ <=> 3-Sulfopyruvate + NADH + H+ (R07136, EC 1.1.1.37). Catalysed by malate dehydrogenase: Gura_2193.
D-Fructose 6-phosphate => D-Fructose 1,6-bisphosphate. ATP + D-Fructose 6-phosphate <=> ADP + D-Fructose 1,6-bisphosphate (R00756, EC 2.7.1.11). Catalysed by 6-phosphofructokinase 1: Gura_1703, Gura_2657; ATP-dependent phosphofructokinase / diphosphate-dependent phosphofructokinase: Gura_2076.
3-Phospho-D-glycerate => 3-Phosphonooxypyruvate. 3-Phospho-D-glycerate + NAD+ <=> 3-Phosphonooxypyruvate + NADH + H+ (R01513, EC 1.1.1.95). Catalysed by D-3-phosphoglycerate dehydrogenase / 2-oxoglutarate reductase: Gura_1737, Gura_3860.
CO2 <=> CO. CO + H2O + 2 Oxidized ferredoxin <=> CO2 + 2 Reduced ferredoxin + 2 H+ (R07157, EC 1.2.7.4). Catalysed by anaerobic carbon-monoxide dehydrogenase iron sulfur subunit: Gura_0616, Gura_2493; anaerobic carbon-monoxide dehydrogenase catalytic subunit: Gura_0618.
L-Serine => 5,10-Methylenetetrahydromethanopterin. L-Serine + 5,6,7,8-Tetrahydromethanopterin <=> 5,10-Methylenetetrahydromethanopterin + Glycine + H2O (R09099, EC 2.1.2.1). Catalysed by glycine hydroxymethyltransferase: Gura_1881.
2-Phospho-D-glycerate <=> 3-Phospho-D-glycerate (R01518, EC 5.4.2.12). Catalysed by 2,3-bisphosphoglycerate-independent phosphoglycerate mutase: Gura_4127; 2,3-bisphosphoglycerate-independent phosphoglycerate mutase: Gura_2382.
CO2 => Formate. Formate + NADP+ <=> CO2 + NADPH + H+ (R00134, EC 1.17.1.10). Catalysed by formate dehydrogenase (NADP+) alpha subunit: Gura_3639; formate dehydrogenase (NADP+) beta subunit: Gura_3640.
Formate => CO2. Formate + NAD+ <=> H+ + CO2 + NADH (R00519, EC 1.17.1.9). Catalysed by formate dehydrogenase major subunit: Gura_3374; formate dehydrogenase iron-sulfur subunit: Gura_3387, Gura_3373, Gura_3653; formate dehydrogenase subunit gamma: Gura_3372.
Formate => CO2. Formate + Coenzyme F420 <=> CO2 + Reduced coenzyme F420 (R10797, EC 1.17.98.3). Catalysed by formate dehydrogenase (coenzyme F420) beta subunit: Gura_0147.
Pyruvate => Phosphoenolpyruvate. ATP + Pyruvate + H2O <=> AMP + Phosphoenolpyruvate + Orthophosphate (R00199, EC 2.7.9.2). Catalysed by pyruvate, water dikinase: Gura_1291.
Formaldehyde => Formate + Methanol. 2 Formaldehyde + H2O <=> Formate + Methanol (R00614, EC 1.2.98.1). Catalysed by formaldehyde dismutase / methanol dehydrogenase: Gura_3568.
